Organism: Halarchaeum acidiphilum MH1-52-1. Proteins placed by automatic annotation (unreviewed entries).

Member: GTP cyclohydrolase IV (EC 3.5.4.39). Genes: mptA (MBEHAL_1651, U2YFN8)
  GTP + H2O = 7,8-dihydroneopterin 2',3'-cyclic phosphate + formate + diphosphate + H(+) [RHEA:25860]
Member: beta-ribofuranosylphenol 5'-phosphate synthase (EC 2.4.2.54). Genes: MBEHAL_1775 (U2YVG4)
  5-phospho-alpha-D-ribose 1-diphosphate + 4-hydroxybenzoate + H(+) = 4-(beta-D-ribofuranosyl)phenol 5'-phosphate + CO2 + diphosphate [RHEA:48556]

Pathway: 5,6,7,8-tetrahydromethanopterin biosynthesis (cofactor biosynthesis) in Halarchaeum acidiphilum MH1-52-1.
